16bestgem Scytosiphon promiscuus MALE: adenosine deoxyribonucleotides de novo biosynthesis II
Organism: Scytosiphon promiscuus
3 reactions and 23 genes.

1. ADP reductase (ADPREDUCT-RXN)
   ADP + a reduced thioredoxin -> dADP + an oxidized thioredoxin + H2O  (cytosol)
   Genes: (S_promiscuus_M_contig19_4406_1) or (S_promiscuus_M_contig35_10909_1) or (S_promiscuus_M_contig10_897_1) or (S_promiscuus_M_contig18_4106_1) or (S_promiscuus_M_contig6_16542_1) or (S_promiscuus_M_contig7_17449_1) or (S_promiscuus_M_contig15_3334_1) or (S_promiscuus_M_contig19_4406_1 and S_promiscuus_M_contig74_17710_1 and S_promiscuus_M_contig10_897_1 and S_promiscuus_M_contig6_16542_1) or (S_promiscuus_M_contig20_5961_1) or (S_promiscuus_M_contig74_17716_1) or (S_promiscuus_M_contig74_17710_1) or (S_promiscuus_M_contig18_4106_1 and S_promiscuus_M_contig74_17716_1) or (S_promiscuus_M_contig19_4406_1 and S_promiscuus_M_contig10_897_1)

2. ATP:nucleoside-diphosphate phosphatransferase (DADPKIN-RXN)
   ATP + dADP -> ADP + dATP  (cytosol)
   Genes: (S_promiscuus_M_contig10_1097_1) or (S_promiscuus_M_contig14_2863_1 and S_promiscuus_M_contig35_10902_1) or (S_promiscuus_M_contig39_11942_1) or (S_promiscuus_M_contig3_9276_1) or (S_promiscuus_M_contig6_16542_1) or (S_promiscuus_M_contig19_4406_1) or (S_promiscuus_M_contig31_10046_1) or (S_promiscuus_M_contig39_11782_1) or (S_promiscuus_M_contig10_897_1) or (S_promiscuus_M_contig10_1031_1) or (S_promiscuus_M_contig14_2863_1) or (S_promiscuus_M_contig35_10902_1) or (S_promiscuus_M_contig23_6881_1) or (S_promiscuus_M_contig9_19033_1) or (S_promiscuus_M_contig3_9276_1 and S_promiscuus_M_contig51_15245_1) or (S_promiscuus_M_contig19_4406_1 and S_promiscuus_M_contig10_897_1) or (S_promiscuus_M_contig51_15245_1) or (S_promiscuus_M_contig74_17710_1) or (S_promiscuus_M_contig39_11782_1 and S_promiscuus_M_contig10_1097_1) or (S_promiscuus_M_contig19_4406_1 and S_promiscuus_M_contig74_17710_1 and S_promiscuus_M_contig10_897_1 and S_promiscuus_M_contig6_16542_1) or (S_promiscuus_M_contig4_12200_1) or (S_promiscuus_M_contig24_7052_1)

3. RXN0-747
   ADP + a reduced NrdH glutaredoxin-like protein -> dADP + an oxidized NrdH glutaredoxin-like protein + H2O  (cytosol)
   Genes: (S_promiscuus_M_contig6_16542_1) or (S_promiscuus_M_contig18_4106_1) or (S_promiscuus_M_contig15_3334_1) or (S_promiscuus_M_contig19_4406_1 and S_promiscuus_M_contig10_897_1)

Genes: S_promiscuus_M_contig19_4406_1, S_promiscuus_M_contig35_10909_1, S_promiscuus_M_contig10_897_1, S_promiscuus_M_contig18_4106_1, S_promiscuus_M_contig6_16542_1, S_promiscuus_M_contig7_17449_1, S_promiscuus_M_contig15_3334_1, S_promiscuus_M_contig74_17710_1, S_promiscuus_M_contig20_5961_1, S_promiscuus_M_contig74_17716_1, S_promiscuus_M_contig10_1097_1, S_promiscuus_M_contig14_2863_1, S_promiscuus_M_contig35_10902_1, S_promiscuus_M_contig39_11942_1, S_promiscuus_M_contig3_9276_1, S_promiscuus_M_contig31_10046_1, S_promiscuus_M_contig39_11782_1, S_promiscuus_M_contig10_1031_1, S_promiscuus_M_contig23_6881_1, S_promiscuus_M_contig9_19033_1, S_promiscuus_M_contig51_15245_1, S_promiscuus_M_contig4_12200_1, S_promiscuus_M_contig24_7052_1